Betaine biosynthesis via choline pathway in Colletotrichum fructicola Nara gc5

Class: Amine and polyamine biosynthesis. Proteins placed by automatic annotation (unreviewed entries).

Sub-pathway: betaine aldehyde from choline (monooxygenase route)
Step 1 of 1: choline monooxygenase (EC 1.14.15.7). Genes: yeaW-1 (CGGC5_v002442, L2FB77), cntA-0 (CGGC5_v011606, L2G4L5), CGGC5_v003045 (L2G615), cntA-1 (CGGC5_v004292, L2GIA7), yeaW-0 (CGGC5_v000133, A0A7J6JNT9)
  choline + 2 reduced [2Fe-2S]-[ferredoxin] + O2 + 2 H(+) = betaine aldehyde hydrate + 2 oxidized [2Fe-2S]-[ferredoxin] + H2O [RHEA:17769]
